L-arginine biosynthesis in Macaca mulatta

Class: Amino-acid biosynthesis. Proteins placed by automatic annotation (unreviewed entries).

Sub-pathway: L-arginine from L-ornithine and carbamoyl phosphate
Step 2 of 3: argininosuccinate synthase (EC 6.3.4.5). Genes: LOC702037 (F6QXP1), ASS1 (H9ESN2), ENSMMUG00000047665.2 (A0A1D5Q0Q7)
  L-citrulline + L-aspartate + ATP = 2-(N(omega)-L-arginino)succinate + AMP + diphosphate + H(+) [RHEA:10932]
Step 3 of 3: argininosuccinate lyase (EC 4.3.2.1). Genes: ASL (F7H2F6)
  2-(N(omega)-L-arginino)succinate = fumarate + L-arginine [RHEA:24020]

Sub-pathway: N(2)-acetyl-L-ornithine from L-glutamate
Step 1 of 4: amino-acid N-acetyltransferase (EC 2.3.1.1). Genes: NAGS (F7A376)
  L-glutamate + acetyl-CoA = N-acetyl-L-glutamate + CoA + H(+) [RHEA:24292]

Not placed at a step:
Other members. Genes: ASL (A0A5F7ZDE3), ASS1 (A0A5F8A228)
